Organism: Rattus norvegicus (translated from human by orthology)
Evidence: text mining, prediction, high-throughput screens or automatic expansion of pathway diagrams; not curated as such by hand

Text-mined or predicted regulation:
1. Transcription factors without a cited paper, each regulates transcription of [this gene product]: A0A8I5ZMQ8, E2f4, Fos, Foxa1, Gata3 [PAZAR, DoRothEA confidence D]; Atf4 [ReMap, DoRothEA confidence D]

Target: Kcnmb3
Identifier: A7VL23
Protein name: Calcium-activated potassium channel subunit beta-3